Pathway: Citrate cycle (TCA cycle) - Corynebacterium lizhenjunii
KEGG pathway cliz00020
Organism: Corynebacterium lizhenjunii (Prokaryotes > Bacteria > Actinomycetota > Corynebacterium)
Projected from a reference pathway through KEGG orthologs, so not all of it need apply to this organism.
Class: Metabolism > Carbohydrate metabolism

The citrate cycle (TCA cycle, Krebs cycle) is an important aerobic pathway for the final steps of the oxidation of carbohydrates and fatty acids. The cycle starts with acetyl-CoA, the activated form of acetate, derived from glycolysis and pyruvate oxidation for carbohydrates and from beta oxidation of fatty acids. The two-carbon acetyl group in acetyl-CoA is transferred to the four-carbon compound of oxaloacetate to form the six-carbon compound of citrate. In a series of reactions two carbons in citrate are oxidized to CO2 and the reaction pathway supplies NADH for use in the oxidative phosphorylation and other metabolic processes. The pathway also supplies important precursor metabolites including 2-oxoglutarate. At the end of the cycle the remaining four-carbon part is transformed back to oxaloacetate. According to the genome sequence data, many organisms seem to lack genes for the full cycle, but contain genes for specific segments.

Citrate cycle (TCA cycle, Krebs cycle) (module M00009, complete in this genome)
1) Acetyl-CoA + Oxaloacetate <=> Citrate. Citrate + CoA <=> Acetyl-CoA + H2O + Oxaloacetate (R00351, EC 2.3.3.1, 2.3.3.5). Catalysed by citrate synthase: G7Y31_03420; 2-methylcitrate synthase: G7Y31_09245.
2) Citrate <=> Isocitrate. Citrate <=> cis-Aconitate + H2O (R01325, EC 4.2.1.3). Catalysed by aconitate hydratase A / 2-methylisocitrate dehydratase: acnA (G7Y31_05985). Then: Isocitrate <=> cis-Aconitate + H2O (R01900, EC 4.2.1.3). Catalysed by aconitate hydratase A / 2-methylisocitrate dehydratase: acnA. Alternatively: Citrate <=> Isocitrate (R01324, EC 4.2.1.3). Catalysed by aconitate hydratase A / 2-methylisocitrate dehydratase: acnA.
3) Isocitrate => 2-Oxoglutarate. Isocitrate + NADP+ <=> Oxalosuccinate + NADPH + H+ (R01899, EC 1.1.1.42). Catalysed by isocitrate dehydrogenase: G7Y31_09380. Then: Oxalosuccinate <=> 2-Oxoglutarate + CO2 (R00268, EC 1.1.1.42). Catalysed by isocitrate dehydrogenase: G7Y31_09380. Alternatively: Isocitrate + NADP+ <=> 2-Oxoglutarate + CO2 + NADPH + H+ (R00267, EC 1.1.1.42). Catalysed by isocitrate dehydrogenase: G7Y31_09380.
4) 2-Oxoglutarate + Enzyme N6-(lipoyl)lysine => [Dihydrolipoyllysine-residue succinyltransferase] S-succinyldihydrolipoyllysine. 2-Oxoglutarate + Thiamin diphosphate <=> 3-Carboxy-1-hydroxypropyl-ThPP + CO2 (R00621, EC 1.2.4.2). Catalysed by multifunctional 2-oxoglutarate metabolism enzyme: G7Y31_04420. Then: 3-Carboxy-1-hydroxypropyl-ThPP + Enzyme N6-(lipoyl)lysine <=> [Dihydrolipoyllysine-residue succinyltransferase] S-succinyldihydrolipoyllysine + Thiamin diphosphate (R03316, EC 1.2.4.2). Catalysed by multifunctional 2-oxoglutarate metabolism enzyme: G7Y31_04420. Alternatively: 2-Oxoglutarate + Enzyme N6-(lipoyl)lysine <=> [Dihydrolipoyllysine-residue succinyltransferase] S-succinyldihydrolipoyllysine + CO2 (R01700, EC 1.2.4.2). Catalysed by multifunctional 2-oxoglutarate metabolism enzyme: G7Y31_04420.
5) [Dihydrolipoyllysine-residue succinyltransferase] S-succinyldihydrolipoyllysine <=> Succinyl-CoA + Enzyme N6-(dihydrolipoyl)lysine. Succinyl-CoA + Enzyme N6-(dihydrolipoyl)lysine <=> CoA + [Dihydrolipoyllysine-residue succinyltransferase] S-succinyldihydrolipoyllysine (R02570, EC 2.3.1.61). Catalysed by multifunctional 2-oxoglutarate metabolism enzyme: G7Y31_04420.
6) Enzyme N6-(dihydrolipoyl)lysine <=> Enzyme N6-(lipoyl)lysine. Enzyme N6-(dihydrolipoyl)lysine + NAD+ <=> Enzyme N6-(lipoyl)lysine + NADH + H+ (R07618, EC 1.8.1.4). Catalysed by dihydrolipoyl dehydrogenase: lpdA (G7Y31_01245).
7) Succinyl-CoA <=> Succinate. ATP + Succinate + CoA <=> ADP + Orthophosphate + Succinyl-CoA (R00405, EC 6.2.1.5). Catalysed by succinyl-CoA synthetase alpha subunit: sucD (G7Y31_00110); succinyl-CoA synthetase beta subunit: sucC (G7Y31_00105). Alternatively: Succinyl-CoA + Acetate <=> Acetyl-CoA + Succinate (R10343, EC 2.8.3.18). Catalysed by succinyl-CoA:acetate CoA-transferase: G7Y31_10150.
8) Succinate <=> Fumarate. Quinone + Succinate <=> Hydroquinone + Fumarate (R02164, EC 1.3.5.1). Catalysed by succinate dehydrogenase flavoprotein subunit: G7Y31_01260; succinate dehydrogenase iron-sulfur subunit: G7Y31_01265; succinate dehydrogenase cytochrome b subunit: G7Y31_01255.
9) Fumarate <=> (S)-Malate. (S)-Malate <=> Fumarate + H2O (R01082, EC 4.2.1.2). Catalysed by fumarate hydratase, class II: G7Y31_04120.
10) (S)-Malate => Oxaloacetate. (S)-Malate + NAD+ <=> Oxaloacetate + NADH + H+ (R00342, EC 1.1.1.37). Catalysed by malate dehydrogenase: G7Y31_08930. Alternatively: (S)-Malate + Quinone <=> Oxaloacetate + Hydroquinone (R00361, EC 1.1.5.4). Catalysed by malate dehydrogenase (quinone): mqo (G7Y31_07445).

Pyruvate oxidation, pyruvate => acetyl-CoA (module M00307, complete in this genome)
1) Pyruvate + Thiamin diphosphate => 2-(alpha-Hydroxyethyl)thiamine diphosphate. Pyruvate + Thiamin diphosphate <=> 2-(alpha-Hydroxyethyl)thiamine diphosphate + CO2 (R00014, EC 1.2.4.1). Catalysed by pyruvate dehydrogenase E1 component: aceE (G7Y31_08425).
2) 2-(alpha-Hydroxyethyl)thiamine diphosphate + Enzyme N6-(lipoyl)lysine <=> [Dihydrolipoyllysine-residue acetyltransferase] S-acetyldihydrolipoyllysine + Thiamin diphosphate (R03270, EC 1.2.4.1). Catalysed by pyruvate dehydrogenase E1 component: aceE.
3) [Dihydrolipoyllysine-residue acetyltransferase] S-acetyldihydrolipoyllysine <=> Acetyl-CoA + Enzyme N6-(dihydrolipoyl)lysine. Acetyl-CoA + Enzyme N6-(dihydrolipoyl)lysine <=> CoA + [Dihydrolipoyllysine-residue acetyltransferase] S-acetyldihydrolipoyllysine (R02569, EC 2.3.1.12). Catalysed by pyruvate dehydrogenase E2 component (dihydrolipoyllysine-residue acetyltransferase): sucB (G7Y31_08210).
Alternative to steps 1-3: Pyruvate => Acetyl-CoA. Pyruvate + CoA + NAD+ <=> Acetyl-CoA + CO2 + NADH + H+ (R00209, EC 1.2.1.104). Catalysed by pyruvate dehydrogenase E1 component: aceE; dihydrolipoyl dehydrogenase: lpdA; pyruvate dehydrogenase E2 component (dihydrolipoyllysine-residue acetyltransferase): sucB.
4) Enzyme N6-(dihydrolipoyl)lysine <=> Enzyme N6-(lipoyl)lysine. Reaction R07618 (lpdA), as in step 6 of module M00009.

Further reactions
Oxaloacetate => Phosphoenolpyruvate. GTP + Oxaloacetate <=> GDP + Phosphoenolpyruvate + CO2 (R00431, EC 4.1.1.32). Catalysed by phosphoenolpyruvate carboxykinase (GTP): G7Y31_10940.
Oxaloacetate => Phosphoenolpyruvate. ITP + Oxaloacetate <=> IDP + Phosphoenolpyruvate + CO2 (R00726, EC 4.1.1.32). Catalysed by phosphoenolpyruvate carboxykinase (GTP): G7Y31_10940.
Pyruvate => Oxaloacetate. ATP + Pyruvate + HCO3- <=> ADP + Orthophosphate + Oxaloacetate (R00344, EC 6.4.1.1). Catalysed by pyruvate carboxylase: G7Y31_09240.

Modules complete in this genome
Citrate cycle, first carbon oxidation, oxaloacetate => 2-oxoglutarate (M00010)
Citrate cycle, second carbon oxidation, 2-oxoglutarate => oxaloacetate (M00011)
Gluconeogenesis, oxaloacetate => fructose-6P (M00003)
Citrate cycle (TCA cycle, Krebs cycle) (M00009)
Pyruvate oxidation, pyruvate => acetyl-CoA (M00307)
Methylcitrate cycle (M00982)
